Organism: Antarctobacter albus. Proteins placed by automatic annotation (unreviewed entries).

Sub-pathway: glycine from L-serine
Step 1 of 1: glycine hydroxymethyltransferase (EC 2.1.2.1). Genes: glyA1 (OA50_02604, A0A0B3SRI2)
  (6R)-5,10-methylene-5,6,7,8-tetrahydrofolate + glycine + H2O = (6S)-5,6,7,8-tetrahydrofolate + L-serine [RHEA:15481]

Pathway: glycine biosynthesis (amino-acid biosynthesis) in Antarctobacter albus.
